Nucleotide Salvage Pathway in Noviherbaspirillum humi U15
Subsystem of EMBL GEMs Noviherbaspirillum humi U15, a genome-scale metabolic model of Noviherbaspirillum humi U15. It holds 83 reactions and 65 genes.
The model file names no subsystems; reactions are grouped by the subsystem or pathway that their identifiers have in BiGG, VMH, KEGG or MetaCyc, so a group may be only a fragment of its pathway.

reaction | equation | compartment | EC | gene rule | PMID
ADK1: Adenylate kinase | AMP + ATP ⇌ 2 ADP | cytosol | 2.7.4.3 | WP_089398257.1 | -
ADK3: Adentylate kinase (GTP) | AMP + GTP ⇌ ADP + GDP | cytosol | 2.7.4.4 | WP_089398257.1 | -
ADNCYC: Adenylate cyclase | ATP → CAMP + Diphosphate | cytosol | 4.6.1.1 | WP_089400342.1 | -
PDE1: 3',5'-cyclic-nucleotide phosphodiesterase | CAMP + H2O → AMP + H+ | cytosol | 3.1.4.53 | WP_089399841.1 or WP_089401162.1 | -
AMPN: AMP nucleosidase | AMP + H2O → Adenine + Alpha-D-Ribose 5-phosphate | cytosol | 3.2.2.4 | WP_089399876.1 | -
ADPT: Adenine phosphoribosyltransferase | Adenine + 5-Phospho-alpha-D-ribose 1-diphosphate → AMP + Diphosphate | cytosol | 2.4.2.8 | WP_089400960.1 or WP_089400962.1 | -
AP4AS: Ap4A synthetase | 2 ATP + H+ → P1,P4-Bis(5'-adenosyl) tetraphosphate + Diphosphate | cytosol | 2.7.7 | WP_089397987.1 | -
AP4AH: Ap4A hydrolase | P1,P4-Bis(5'-adenosyl) tetraphosphate + H2O → 2 ADP + 2 H+ | cytosol | 3.6.1.41 | WP_089397814.1 | -
ATPHs: ATP amine hydrolysis (spontaneous) | ATP + H+ + H2O → ITP + Ammonium | cytosol | 3.5.4.18 | none (spontaneous) | -
ADK4: Adentylate kinase (ITP) | AMP + ITP ⇌ ADP + IDP | cytosol | - | WP_089398257.1 | -
NTP10: Nucleoside-triphosphatase (ITP) | H2O + ITP → H+ + IDP + Phosphate | cytosol | 3.6.1.5 | WP_089399246.1 | -
NTPP9: Nucleoside triphosphate pyrophosphorylase (itp) | H2O + ITP → H+ + IMP + Diphosphate | cytosol | 3.6.1.8 | WP_089397910.1 | -
NTD11: 5'-nucleotidase (IMP) | H2O + IMP → Inosine + Phosphate | cytosol | 3.1.3.5 | WP_089398905.1 | -
INSK: Insosine kinase | ATP + Inosine → ADP + H+ + IMP | cytosol | 2.7.1.73 | - | -
PUNP5: Purine-nucleoside phosphorylase (Inosine) | Inosine + Phosphate ⇌ Hypoxanthine + Alpha-D-Ribose 1-phosphate | cytosol | 2.4.2.15 | - | -
HXAND: Hypoxanthine dehydrogenase | H2O + Hypoxanthine + NAD+ → H+ + NADH + Xanthine | cytosol | 1.17.1.4 | WP_089400025.1 or WP_089400110.1 or WP_089400915.1 or WP_089401575.1 or (WP_089399755.1 and WP_089399756.1) | -
XAND: Xanthine dehydrogenase | H2O + NAD+ + Xanthine → H+ + NADH + Urate | cytosol | 1.17.1.4 | WP_089400025.1 or WP_089400110.1 or WP_089400280.1 or WP_089400915.1 or WP_089401575.1 or (WP_089399755.1 and WP_089399756.1) | -
XPPT: Xanthine phosphoribosyltransferase | 5-Phospho-alpha-D-ribose 1-diphosphate + Xanthine → Diphosphate + Xanthosine 5'-phosphate | cytosol | 2.4.2.8 | WP_089398925.1 | -
NTD10: 5'-nucleotidase (XMP) | H2O + Xanthosine 5'-phosphate → Phosphate + Xanthosine | cytosol | 3.1.3.5 | WP_089398905.1 | -
HXPRT: Hypoxanthine phosphoribosyltransferase (Hypoxanthine) | Hypoxanthine + 5-Phospho-alpha-D-ribose 1-diphosphate → IMP + Diphosphate | cytosol | 2.4.2.8 | WP_089398925.1 | -
PUNP6: Purine-nucleoside phosphorylase (Deoxyinosine) | Deoxyinosine + Phosphate ⇌ 2-Deoxy-D-ribose 1-phosphate + Hypoxanthine | cytosol | 2.4.2.4 | - | -
PUNP4: Purine-nucleoside phosphorylase (Deoxyguanosine) | Deoxyguanosine + Phosphate ⇌ 2-Deoxy-D-ribose 1-phosphate + Guanine | cytosol | 2.4.2.4 | - | -
GUAD: Guanine deaminase | Guanine + H+ + H2O → Ammonium + Xanthine | cytosol | 3.5.4.3 | WP_089399754.1 or WP_089399762.1 | -
GUAPRT: Guanine phosphoribosyltransferase | Guanine + 5-Phospho-alpha-D-ribose 1-diphosphate → GMP + Diphosphate | cytosol | 2.4.2.8 | WP_089398925.1 or WP_089400960.1 | -
GK1: Guanylate kinase (GMP:ATP) | ATP + GMP ⇌ ADP + GDP | cytosol | 2.7.4.8 | WP_089397915.1 | -
NTD9: 5'-nucleotidase (GMP) | GMP + H2O → Guanosine + Phosphate | cytosol | 3.1.3.5 | WP_089398905.1 | -
GSNK: Guanosine kinase | ATP + Guanosine → ADP + GMP + H+ | cytosol | 2.7.1.73 | - | -
CSND: Cytosine deaminase | Cytosine + H+ + H2O → Ammonium + Uracil | cytosol | 3.5.4.1 | WP_089399510.1 or WP_089401369.1 | -
UPPRT: Uracil phosphoribosyltransferase | 5-Phospho-alpha-D-ribose 1-diphosphate + Uracil → Diphosphate + UMP | cytosol | 2.4.2.9 | WP_089397810.1 or WP_089398857.1 | -
NTD2: 5'-nucleotidase (UMP) | H2O + UMP → Phosphate + Uridine | cytosol | 3.1.3.5 | WP_089398348.1 or WP_089398905.1 | -
URIK2: Uridine kinase (GTP:Uridine) | GTP + Uridine → GDP + H+ + UMP | cytosol | 2.7.1.48 | - | -
UMPK: UMP kinase | ATP + UMP ⇌ ADP + UDP | cytosol | 2.7.4.4 | WP_089398281.1 or WP_089399484.1 | -
CYTK1: Cytidylate kinase (CMP) | ATP + CMP ⇌ ADP + CDP | cytosol | 2.7.4.25 | WP_089398281.1 | -
NDPK3: Nucleoside-diphosphate kinase (ATP:CDP) | ATP + CDP ⇌ ADP + CTP | cytosol | 2.7.4.6 | WP_089398257.1 or WP_089398912.1 | -
NTP5: Nucleoside-triphosphatase (CTP) | CTP + H2O → CDP + H+ + Phosphate | cytosol | 3.6.1.5 | WP_089399246.1 | -
RNDR3: Ribonucleoside-diphosphate reductase (CDP) | CDP + Reduced thioredoxin → DCDP + H2O + Oxidized thioredoxin | cytosol | 1.17.4.1 | WP_089400249.1 or WP_089401824.1 or (WP_089397781.1 and WP_089397782.1) | -
CYTK2: Cytidylate kinase (dCMP) | ATP + DCMP ⇌ ADP + DCDP | cytosol | 2.7.4.25 | WP_089398281.1 | -
NDPK7: Nucleoside-diphosphate kinase (ATP:dCDP) | ATP + DCDP ⇌ ADP + DCTP | cytosol | 2.7.4.6 | WP_089398257.1 or WP_089398912.1 | -
DCTPD: DCTP deaminase | DCTP + H+ + H2O → DUTP + Ammonium | cytosol | 3.5.4.13 | WP_089398035.1 | -
DUTPDP: DUTP diphosphatase | DUTP + H2O → DUMP + H+ + Diphosphate | cytosol | 3.6.1.23 | WP_089399227.1 | -
NTD1: 5'-nucleotidase (dUMP) | DUMP + H2O → Deoxyuridine + Phosphate | cytosol | 3.1.3.89 | WP_089398348.1 or WP_089398905.1 | -
DURIK1: Deoxyuridine kinase (ATP:Deoxyuridine) | ATP + Deoxyuridine → ADP + DUMP + H+ | cytosol | 2.7.1.21 | - | -
TMDS: Thymidylate synthase | DUMP + 5,10-Methylenetetrahydrofolate → 7,8-Dihydrofolate + DTMP | cytosol | 2.1.1.45 | WP_089398029.1 or WP_089399938.1 | -
DTMPK: DTMP kinase | ATP + DTMP ⇌ ADP + DTDP | cytosol | 2.7.4.9 | WP_089399537.1 | -
NDPK4: Nucleoside-diphosphate kinase (ATP:dTDP) | ATP + DTDP ⇌ ADP + DTTP | cytosol | 2.7.4.6 | WP_089398257.1 or WP_089398912.1 | -
NTD5: 5'-nucleotidase (dTMP) | DTMP + H2O → Phosphate + Thymidine | cytosol | 3.1.3.89 | WP_089398348.1 or WP_089398905.1 | -
TMDK1: Thymidine kinase (ATP:thymidine) | ATP + Thymidine → ADP + DTMP + H+ | cytosol | 2.7.1.21 | - | -
URIDK2r: Uridylate kinase (dUMP) | ATP + DUMP ⇌ ADP + DUDP | cytosol | 2.7.4.9 | WP_089399484.1 | -
NDPK6: Nucleoside-diphosphate kinase (ATP:dUDP) | ATP + DUDP ⇌ ADP + DUTP | cytosol | 2.7.4.6 | WP_089398257.1 or WP_089398912.1 | -
NTPP3: Nucleoside triphosphate pyrophosphorylase (dctp) | DCTP + H2O → DCMP + H+ + Diphosphate | cytosol | 3.6.1.65 | WP_089401813.1 | -
NTD3: 5'-nucleotidase (dCMP) | DCMP + H2O → Deoxycytidine + Phosphate | cytosol | 3.1.3.89 | WP_089398905.1 | -
NTPP4: Nucleoside triphosphate pyrophosphorylase (ctp) | CTP + H2O → CMP + H+ + Diphosphate | cytosol | 3.6.1.8 | WP_089401813.1 | -
DGUNC: Diguanylate cyclase | 2 GTP → 2 Diphosphate + Cyclic diguanosine monophosphate | cytosol | - | WP_089397563.1 or WP_089397685.1 or WP_089397749.1 or WP_089397750.1 or WP_089398169.1 or WP_089398719.1 or WP_089399840.1 or WP_089399877.1 or WP_089400157.1 or WP_089400205.1 or WP_089400247.1 or WP_089400268.1 or WP_089400611.1 or WP_089400867.1 or WP_089401036.1 or WP_089401279.1 | -
GTPHs: GTP amine hydrolysis (spontaneous) | GTP + H+ + H2O → Ammonium + XTP | cytosol | - | none (spontaneous) | -
NTPP11: Nucleoside triphosphate pyrophosphorylase (xtp) | H2O + XTP → H+ + Diphosphate + Xanthosine 5'-phosphate | cytosol | 3.6.1.66 | WP_089397910.1 | -
GUACYC: Guanylate cyclase | GTP → 3',5'-Cyclic GMP + Diphosphate | cytosol | 4.6.1.2 | WP_089400342.1 | -
PDE4: 3',5'-cyclic-nucleotide phosphodiesterase | 3',5'-Cyclic GMP + H2O → GMP + H+ | cytosol | 3.1.4.35 | WP_089401162.1 | -
LDGUNPD: Linear diguanylate phosphodiesterase | H2O + 5-Phosphoguanylyl(3->5)guanosine → 2 GMP + H+ | cytosol | - | - | -
MSAR: Malonic semialdehyde reductase | H+ + Malonate semialdehyde + NADPH → 3-Hydroxypropanoate + NADP+ | cytosol | 1.1.1.298 | WP_089398077.1 | -
NDPK1: Nucleoside-diphosphate kinase (ATP:GDP) | ATP + GDP ⇌ ADP + GTP | cytosol | 2.7.4.6 | WP_089398257.1 or WP_089398912.1 | -
NDPK2: Nucleoside-diphosphate kinase (ATP:UDP) | ATP + UDP ⇌ ADP + UTP | cytosol | 2.7.4.6 | WP_089398257.1 or WP_089398912.1 | -
RNTR4c: Ribonucleoside-triphosphate reductase (UTP) (flavodoxin) | UTP + Flavodoxin (reduced) - obsolete → DUTP + H2O + Flavodoxin (oxidized) - obsolete | cytosol | - | - | -
NNATr: Nicotinate-nucleotide adenylyltransferase | ATP + H+ + Nicotinate D-ribonucleotide ⇌ Deamino-NAD+ + Diphosphate | cytosol | 2.7.7.18 | WP_089398411.1 | -
NTD12: 5'-nucleotidase (dIMP) | DIMP + H2O → Deoxyinosine + Phosphate | cytosol | - | WP_089398905.1 | -
NTD4: 5'-nucleotidase (CMP) | CMP + H2O → Cytidine + Phosphate | cytosol | 3.1.3.91 | WP_089398905.1 | -
NTD7: 5'-nucleotidase (AMP) | AMP + H2O → Adenosine + Phosphate | cytosol | 3.1.3.5 | WP_089398905.1 | -
ADA: Adenosine deaminase | Adenosine + H+ + H2O → Inosine + Ammonium | cytosol | 3.5.4.4 | WP_089397902.1 | -
ADNK1: Adenosine kinase | Adenosine + ATP → ADP + AMP + H+ | cytosol | 2.7.1.74 | WP_089397787.1 or WP_089398257.1 | -
NTP3: Nucleoside-triphosphatase (GTP) | GTP + H2O → GDP + H+ + Phosphate | cytosol | 3.6.5.6 | WP_089399246.1 | -
NTPP2: Nucleoside triphosphate pyrophosphorylase (gtp) | GTP + H2O → GMP + H+ + Diphosphate | cytosol | 3.6.1.8 | WP_089397760.1 | -
RNDR1: Ribonucleoside-diphosphate reductase (ADP) | ADP + Reduced thioredoxin → DADP + H2O + Oxidized thioredoxin | cytosol | 1.17.4.1 | WP_089400249.1 or WP_089401824.1 or (WP_089397781.1 and WP_089397782.1) | -
DADK: Deoxyadenylate kinase | ATP + DAMP ⇌ ADP + DADP | cytosol | 2.7.4.3 | WP_089397638.1 or WP_089398257.1 | -
NDPK8: Nucleoside-diphosphate kinase (ATP:dADP) | ATP + DADP ⇌ ADP + DATP | cytosol | 2.7.4.6 | WP_089398257.1 or WP_089398912.1 | -
NTPP5: Nucleoside triphosphate pyrophosphorylase (datp) | DATP + H2O → DAMP + H+ + Diphosphate | cytosol | 3.6.1.19 | WP_089397723.1 | -
NTD6: 5'-nucleotidase (dAMP) | DAMP + H2O → Deoxyadenosine + Phosphate | cytosol | 3.1.3.89 | WP_089398905.1 | -
DADA: Deoxyadenosine deaminase | Deoxyadenosine + H+ + H2O → Deoxyinosine + Ammonium | cytosol | 3.5.4.4 | WP_089397902.1 | -
RNDR2: Ribonucleoside-diphosphate reductase (GDP) | GDP + Reduced thioredoxin → DGDP + H2O + Oxidized thioredoxin | cytosol | 1.17.4.1 | WP_089400249.1 or WP_089401824.1 or (WP_089397781.1 and WP_089397782.1) | -
DGK1: Deoxyguanylate kinase (dGMP:ATP) | ATP + DGMP ⇌ ADP + DGDP | cytosol | 2.7.4.8 | WP_089397915.1 | -
NDPK5: Nucleoside-diphosphate kinase (ATP:dGDP) | ATP + DGDP ⇌ ADP + DGTP | cytosol | 2.7.4.6 | WP_089398257.1 or WP_089398912.1 | -
NTPP1: Nucleoside triphosphate pyrophosphorylase (dgtp) | DGTP + H2O → DGMP + H+ + Diphosphate | cytosol | 3.6.1.19 | WP_089397760.1 | -
NTD8: 5'-nucleotidase (dGMP) | DGMP + H2O → Deoxyguanosine + Phosphate | cytosol | 3.1.3.89 | WP_089398905.1 | -
NTPTP1: Nucleoside triphosphate tripolyhydrolase | DGTP + H2O → Deoxyguanosine + Inorganic triphosphate | cytosol | 3.1.5.1 | WP_089400455.1 | -
RNDR4: Ribonucleoside-diphosphate reductase (UDP) | Reduced thioredoxin + UDP → DUDP + H2O + Oxidized thioredoxin | cytosol | 1.17.4.1 | WP_089400249.1 or WP_089401824.1 or (WP_089397781.1 and WP_089397782.1) | -

Genes: WP_089397902.1, WP_089398257.1, WP_089400342.1, WP_089397787.1, WP_089400960.1, WP_089400962.1, WP_089399876.1, WP_089397814.1, WP_089397987.1, WP_089399510.1, WP_089401369.1, WP_089398281.1, WP_089397638.1, WP_089398035.1, WP_089397915.1, WP_089397563.1, WP_089397685.1, WP_089397749.1, WP_089397750.1, WP_089398169.1, WP_089398719.1, WP_089399840.1, WP_089399877.1, WP_089400157.1, WP_089400205.1, WP_089400247.1, WP_089400268.1, WP_089400611.1, WP_089400867.1, WP_089401036.1, WP_089401279.1, WP_089399537.1, WP_089399227.1, WP_089399754.1, WP_089399762.1, WP_089398925.1, WP_089400025.1, WP_089400110.1, WP_089400915.1, WP_089401575.1, WP_089399755.1, WP_089399756.1, WP_089398077.1, WP_089398912.1, WP_089398411.1, WP_089398348.1, WP_089398905.1, WP_089399246.1, WP_089397760.1, WP_089397910.1, WP_089401813.1, WP_089397723.1, WP_089400455.1, WP_089399841.1, WP_089401162.1, WP_089400249.1, WP_089401824.1, WP_089397781.1, WP_089397782.1, WP_089398029.1, WP_089399938.1, WP_089399484.1, WP_089397810.1, WP_089398857.1, WP_089400280.1